Organism: Actinomadura coerulea. Proteins placed by automatic annotation (unreviewed entries).

Sub-pathway: pyridoxal 5'-phosphate from pyridoxine 5'-phosphate
Step 1 of 1: pyridoxal 5'-phosphate synthase (EC 1.4.3.5). Genes: pdxH (BKA00_006708, A0A7X0G5X4)
  pyridoxine 5'-phosphate + O2 = pyridoxal 5'-phosphate + H2O2 [RHEA:15149]
  pyridoxamine 5'-phosphate + O2 + H2O = pyridoxal 5'-phosphate + H2O2 + NH4(+) [RHEA:15817]

Pathway: pyridoxal 5'-phosphate salvage (cofactor metabolism) in Actinomadura coerulea.
